Pentose and glucuronate interconversions - Priestia megaterium QM B1551
KEGG pathway bmq00040
Organism: Priestia megaterium QM B1551 (Prokaryotes > Bacteria > Bacilli > Priestia)
Genes are placed on KEGG's reference pathway by orthology. The organism may not use every step.
Class: Metabolism > Carbohydrate metabolism

Reactions:
  UDP-glucose <=> UDP-glucuronate. UDP-glucose + H2O + 2 NAD+ <=> UDP-glucuronate + 2 NADH + 2 H+ (R00286, EC 1.1.1.22). Catalysed by UDPglucose 6-dehydrogenase: tuaD (BMQ_1118).
  Xylitol <=> D-Xylulose. Xylitol + NAD+ <=> D-Xylulose + NADH + H+ (R01896, EC 1.1.1.14). Catalysed by L-iditol 2-dehydrogenase: BMQ_3199, BMQ_3200.
  D-Xylulose <=> D-Xylulose 5-phosphate. ATP + D-Xylulose <=> ADP + D-Xylulose 5-phosphate (R01639, EC 2.7.1.17). Catalysed by xylulokinase: xylB (BMQ_1865).
  D-Glucose 1-phosphate => UDP-glucose. UTP + D-Glucose 1-phosphate <=> Diphosphate + UDP-glucose (R00289, EC 2.7.7.9). Catalysed by UTP--glucose-1-phosphate uridylyltransferase: galU (BMQ_1116), galU (BMQ_1131), galU (BMQ_1500), gtaB (BMQ_2117), galU (BMQ_5130).
  D-Glucuronate <=> D-Fructuronate (R01482, EC 5.3.1.12). Catalysed by glucuronate isomerase: uxaC (BMQ_3434).
  D-Galacturonate <=> D-Tagaturonate (R01983, EC 5.3.1.12). Catalysed by glucuronate isomerase: uxaC.
  2,5-Dioxopentanoate => 2-Oxoglutarate. 2,5-Dioxopentanoate + NADP+ + H2O <=> 2-Oxoglutarate + NADPH + H+ (R00264, EC 1.2.1.3). Catalysed by aldehyde dehydrogenase (NAD+): ycbD (BMQ_1891).
  2,5-Dioxopentanoate => 2-Oxoglutarate. 2,5-Dioxopentanoate + NAD+ + H2O <=> 2-Oxoglutarate + NADH + H+ (R11768, EC 1.2.1.-). Catalysed by alpha-ketoglutaric semialdehyde dehydrogenase: ycbD, BMQ_2374.
  D-Xylose <=> D-Xylulose (R01432, EC 5.3.1.5). Catalysed by xylose isomerase: xylA (BMQ_1864).
  2-Dehydro-3-deoxy-D-gluconate <=> (4S)-4,6-Dihydroxy-2,5-dioxohexanoate. 2-Dehydro-3-deoxy-D-gluconate + NAD+ <=> (4S)-4,6-Dihydroxy-2,5-dioxohexanoate + NADH + H+ (R01542, EC 1.1.1.127). Catalysed by 2-dehydro-3-deoxy-D-gluconate 5-dehydrogenase: kduD (BMQ_2818).
  D-Ribulose 5-phosphate <=> D-Xylulose 5-phosphate (R01529, EC 5.1.3.1). Catalysed by ribulose-phosphate 3-epimerase: rpe (BMQ_4233).
  L-Arabinose <=> L-Ribulose (R01761, EC 5.3.1.4). Catalysed by L-arabinose isomerase: araA (BMQ_3540).
  L-Ribulose 5-phosphate <=> D-Xylulose 5-phosphate (R05850, EC 5.1.3.4). Catalysed by L-ribulose-5-phosphate 4-epimerase: araD (BMQ_3541).

Compounds on the reference map, across all species:
Pyruvate; 2-Oxoglutarate; UDP-glucose; D-Glucose 1-phosphate; Glycerone phosphate; Glycerol; UDP-glucuronate; D-Xylose; D-Glucuronate; D-Ribulose 5-phosphate; 2-Dehydro-3-deoxy-D-gluconate; D-Arabinose; D-Xylulose 5-phosphate; L-Arabinose; Glycolaldehyde; D-Ribulose; D-Xylulose; L-Xylulose; D-Galacturonate; Xylitol; 2,5-Dioxopentanoate; Pectate; Ribitol; D-Lyxose; D-Xylonate; L-Ribulose; D-Mannonate; L-Arabitol; D-Tagaturonate; 3-Dehydro-L-gulonate; Pectin; CDP-ribitol; L-Gulonate; D-Altronate; D-Fructuronate; D-Ribitol 5-phosphate; L-Ribulose 5-phosphate; L-Lyxose; D-Arabitol; D-Xylonolactone; Digalacturonate; L-Glyceraldehyde; D-Xylono-1,4-lactone; beta-D-Glucuronoside; L-Xylulose 5-phosphate; 2-Dehydro-3-deoxy-D-xylonate; 5-Dehydro-4-deoxy-D-glucuronate; (4S)-4,6-Dihydroxy-2,5-dioxohexanoate; (4R,5S)-4,5,6-Trihydroxy-2,3-dioxohexanoate; D-Glucuronate 1-phosphate; L-Xylonate; L-Lyxonate; 4-(4-Deoxy-alpha-D-gluc-4-enuronosyl)-D-galacturonate; L-Xylulose 1-phosphate; 3-Dehydro-L-gulonate 6-phosphate; L-Galactonate; 2-Dehydro-3-deoxy-L-galactonate; D-Ribulose 1-phosphate; 4-Deoxy-L-threo-hex-4-enopyranuronate

Related pathways:
  Glycolysis / Gluconeogenesis; Citrate cycle (TCA cycle); Pentose phosphate pathway; Galactose metabolism; Ascorbate and aldarate metabolism; Starch and sucrose metabolism; Amino sugar and nucleotide sugar metabolism; Glycerolipid metabolism; Inositol phosphate metabolism; Riboflavin metabolism
